Organism: Eucalyptus grandis
Source: MapMan bin assignment (MapMan 3, Phytozome 201)

Genes assigned to this bin (1):
- EUGRSUZ_B01718

MapMan bin: protein > synthesis > ribosomal protein > eukaryotic > 40S subunit > S24
Identifier: 29.2.1.2.1.24
Parent bin: protein > synthesis > ribosomal protein > eukaryotic > 40S subunit
